Organism: Flavobacterium franklandianum. Proteins placed by automatic annotation (unreviewed entries).

Sub-pathway: lipid IV(A) from (3R)-3-hydroxytetradecanoyl-[acyl-carrier-protein] and UDP-N-acetyl-alpha-D-glucosamine
Step 2 of 6: UDP-3-O-acyl-N-acetylglucosamine deacetylase (EC 3.5.1.108); 3-hydroxyacyl-[acyl-carrier-protein] dehydratase (EC 4.2.1.59). Genes: lpxC (FNW17_13010, A0A553C7J5)
  a UDP-3-O-[(3R)-3-hydroxyacyl]-N-acetyl-alpha-D-glucosamine + H2O = a UDP-3-O-[(3R)-3-hydroxyacyl]-alpha-D-glucosamine + acetate [RHEA:67816]
  a (3R)-hydroxyacyl-[ACP] = a (2E)-enoyl-[ACP] + H2O [RHEA:13097]
Step 6 of 6: tetraacyldisaccharide 4'-kinase (EC 2.7.1.130). Genes: lpxK (FNW17_14215, A0A553C6X8)
  a lipid A disaccharide + ATP = a lipid IVA + ADP + H(+) [RHEA:67840]

Pathway: lipid IV(A) biosynthesis (glycolipid biosynthesis) in Flavobacterium franklandianum.
